Pathway: Ribosome - Rummeliibacillus stabekisii
KEGG pathway rst03010
Organism: Rummeliibacillus stabekisii (Prokaryotes > Bacteria > Bacilli > Rummeliibacillus)
Genes are placed on KEGG's reference pathway by orthology. The organism may not use every step.
Only part of this genome's gene assignments is listed here.
Class: Genetic Information Processing > Translation

Genes
- ATY39_11990: 16S ribosomal RNA [K01977]
- ATY39_14450: 50S ribosomal protein L10 [K02864]
- ATY39_14240: 50S ribosomal protein L13 [K02871]
- ATY39_14350: 50S ribosomal protein L14 [K02874]
- ATY39_14305: 50S ribosomal protein L15 [K02876]
- ATY39_14265: 50S ribosomal protein L17 [K02879]
- ATY39_15385: 50S ribosomal protein L25/general stress protein Ctc [K02897]
- ATY39_14400: 50S ribosomal protein L3 [K02906]
- ATY39_14310: 50S ribosomal protein L30 [K02907]
- rpmF (ATY39_02140): large subunit ribosomal protein L32 [K02911]
- ATY39_15120: 50S ribosomal protein L34 [K02914]
- rpmI (ATY39_08950): large subunit ribosomal protein L35 [K02916]
- rpmJ (ATY39_14285): large subunit ribosomal protein L36 [K02919]
- ATY39_14340: 50S ribosomal protein L5 [K02931]
- rplL (ATY39_14445): large subunit ribosomal protein L7/L12 [K02935]
- rpsN (ATY39_14335): small subunit ribosomal protein S14 [K02954]
- rpsP (ATY39_02500): small subunit ribosomal protein S16 [K02959]
- ATY39_09215: 30S ribosomal protein S4 [K02986]
- ATY39_14315: 30S ribosomal protein S5 [K02988]
